Gut microbiome atlas model msp_0513: Galactose metabolism
Organism: unclassified Clostridiales 5 (metagenomic species pangenome msp_0513)
13 reactions.
The model file names no subsystems; reactions are grouped by the subsystem or pathway that their identifiers have in BiGG, VMH, KEGG or MetaCyc, so a group may be only a fragment of its pathway.

- UDP-glucose <=> UDP-galactose in the cytosol. UDPglucose 4-epimerase (EC 5.1.3.2), no gene assigned.
- UDP-glucose + D-Galactose 1-phosphate <=> UDP-galactose + Glucose-1-phosphate in the cytosol. UDPglucose:alpha-D-galactose-1-phosphate uridylyltransferase (EC 2.7.7.12), no gene assigned.
- H2O + Galactosylglycerol => Glycerol + Galactose in the cytosol. Galactosylglycerol galactohydrolase (EC 3.2.1.22), no gene assigned.
- ATP + Galactose => ADP + D-Galactose 1-phosphate in the cytosol. ATP:D-galactose 1-phosphotransferase (EC 2.7.1.6), no gene assigned.
- H2O + Galactinol => Galactose + L-Inositol in the cytosol. 1-alpha-D-Galactosyl-myo-inositol galactohydrolase (EC 3.2.1.22), no gene assigned.
- H2O + Epimelibiose => Galactose + D-Mannose in the cytosol. Epimelibiose galactohydrolase (EC 3.2.1.22), no gene assigned.
- H2O + Melibiitol => Galactose + Sorbitol in the cytosol. Melibiitol galactohydrolase (EC 3.2.1.22), no gene assigned.
- ATP + D-Tagatose 6-phosphate => ADP + D-Tagatose 1,6-biphosphate in the cytosol. ATP:D-tagatose-6-phosphate 1-phosphotransferase (EC 2.7.1.11, 2.7.1.144, 2.7.1.145, 2.7.1.56), no gene assigned.
- H2O + Stachyose => Galactose + Melitose in the cytosol. a-galactosidase (stachyose) (EC 3.2.1.22), no gene assigned.
- H2O + Melitose => Sucrose + Galactose in the cytosol. Raffinose galactohydrolase (EC 3.2.1.22), no gene assigned.
- H2O + Sucrose => D-Glucose + D-Fructose in the cytosol. alpha-D-Glucoside glucohydrolase (EC 3.2.1.20, 3.2.1.26, 3.2.1.48), no gene assigned.
- H2O + Manninotriose => Galactose + Melibiose in the cytosol. rxn03838 (EC 3.2.1.22), no gene assigned.
- H2O + Melibiose => D-Glucose + Galactose in the cytosol. alpha-D-Glucoside glucohydrolase (EC 3.2.1.20, 3.2.1.22), no gene assigned.